Lysine biosynthesis - Magnetococcus marinus
KEGG pathway mgm00300
Organism: Magnetococcus marinus (Prokaryotes > Bacteria > other Pseudomonadota > Magnetococcus)
Derived from the reference map by orthology, which does not show that the pathway is active here.
Class: Metabolism > Amino acid metabolism

Lysine biosynthesis, succinyl-DAP pathway, aspartate => lysine (module M00016, complete in this genome)
1. L-Aspartate => 4-Phospho-L-aspartate. ATP + L-Aspartate <=> ADP + 4-Phospho-L-aspartate (R00480, EC 2.7.2.4). Catalysed by aspartate kinase: Mmc1_0966.
2. 4-Phospho-L-aspartate => L-Aspartate 4-semialdehyde. L-Aspartate 4-semialdehyde + Orthophosphate + NADP+ <=> 4-Phospho-L-aspartate + NADPH + H+ (R02291, EC 1.2.1.11). Catalysed by aspartate-semialdehyde dehydrogenase: Mmc1_1782.
3. L-Aspartate 4-semialdehyde => (2S,4S)-4-Hydroxy-2,3,4,5-tetrahydrodipicolinate. L-Aspartate 4-semialdehyde + Pyruvate <=> (2S,4S)-4-Hydroxy-2,3,4,5-tetrahydrodipicolinate + H2O (R10147, EC 4.3.3.7). Catalysed by 4-hydroxy-tetrahydrodipicolinate synthase: Mmc1_3473.
4. (2S,4S)-4-Hydroxy-2,3,4,5-tetrahydrodipicolinate => 2,3,4,5-Tetrahydrodipicolinate. 2,3,4,5-Tetrahydrodipicolinate + NAD+ + H2O <=> (2S,4S)-4-Hydroxy-2,3,4,5-tetrahydrodipicolinate + NADH + H+ (R04198, EC 1.17.1.8). Catalysed by 4-hydroxy-tetrahydrodipicolinate reductase: Mmc1_0512. Alternatively: 2,3,4,5-Tetrahydrodipicolinate + NADP+ + H2O <=> (2S,4S)-4-Hydroxy-2,3,4,5-tetrahydrodipicolinate + NADPH + H+ (R04199, EC 1.17.1.8). Catalysed by 4-hydroxy-tetrahydrodipicolinate reductase: Mmc1_0512.
5. 2,3,4,5-Tetrahydrodipicolinate => N-Succinyl-2-L-amino-6-oxoheptanedioate. Succinyl-CoA + 2,3,4,5-Tetrahydrodipicolinate + H2O <=> CoA + N-Succinyl-2-L-amino-6-oxoheptanedioate (R04365, EC 2.3.1.117). Catalysed by 2,3,4,5-tetrahydropyridine-2,6-dicarboxylate N-succinyltransferase: Mmc1_0045, Mmc1_0521.
6. N-Succinyl-2-L-amino-6-oxoheptanedioate <=> N-Succinyl-LL-2,6-diaminoheptanedioate. N-Succinyl-LL-2,6-diaminoheptanedioate + 2-Oxoglutarate <=> N-Succinyl-2-L-amino-6-oxoheptanedioate + L-Glutamate (R04475, EC 2.6.1.17). Catalysed by acetylornithine/N-succinyldiaminopimelate aminotransferase: Mmc1_3744; N-succinyldiaminopimelate aminotransferase: Mmc1_0044.
7. N-Succinyl-LL-2,6-diaminoheptanedioate => LL-2,6-Diaminoheptanedioate. N-Succinyl-LL-2,6-diaminoheptanedioate + H2O <=> Succinate + LL-2,6-Diaminoheptanedioate (R02734, EC 3.5.1.18). Catalysed by succinyl-diaminopimelate desuccinylase: Mmc1_0046.
8. LL-2,6-Diaminoheptanedioate <=> meso-2,6-Diaminoheptanedioate (R02735, EC 5.1.1.7). Catalysed by diaminopimelate epimerase: Mmc1_3739.
9. meso-2,6-Diaminoheptanedioate => L-Lysine. meso-2,6-Diaminoheptanedioate <=> L-Lysine + CO2 (R00451, EC 4.1.1.20). Catalysed by diaminopimelate decarboxylase: Mmc1_3740.

Further reactions
* meso-2,6-Diaminoheptanedioate => UDP-N-acetylmuramoyl-L-alanyl-gamma-D-glutamyl-meso-2,6-diaminopimelate. ATP + UDP-N-acetylmuramoyl-L-alanyl-D-glutamate + meso-2,6-Diaminoheptanedioate <=> ADP + Orthophosphate + UDP-N-acetylmuramoyl-L-alanyl-gamma-D-glutamyl-meso-2,6-diaminopimelate (R02788, EC 6.3.2.13). Catalysed by UDP-N-acetylmuramoyl-L-alanyl-D-glutamate--2,6-diaminopimelate ligase: Mmc1_0758.
* UDP-N-acetylmuramoyl-L-alanyl-gamma-D-glutamyl-meso-2,6-diaminopimelate => UDP-N-acetylmuramoyl-L-alanyl-D-glutamyl-6-carboxy-L-lysyl-D-alanyl-D-alanine. ATP + UDP-N-acetylmuramoyl-L-alanyl-gamma-D-glutamyl-meso-2,6-diaminopimelate + D-Alanyl-D-alanine <=> ADP + Orthophosphate + UDP-N-acetylmuramoyl-L-alanyl-D-glutamyl-6-carboxy-L-lysyl-D-alanyl-D-alanine (R04617, EC 6.3.2.10). Catalysed by UDP-N-acetylmuramoyl-tripeptide--D-alanyl-D-alanine ligase: Mmc1_0757.
* L-Homoserine <=> L-Aspartate 4-semialdehyde. L-Homoserine + NAD+ <=> L-Aspartate 4-semialdehyde + NADH + H+ (R01773, EC 1.1.1.3). Catalysed by homoserine dehydrogenase: Mmc1_1756.
* L-Homoserine <=> L-Aspartate 4-semialdehyde. L-Homoserine + NADP+ <=> L-Aspartate 4-semialdehyde + NADPH + H+ (R01775, EC 1.1.1.3). Catalysed by homoserine dehydrogenase: Mmc1_1756.

Modules complete in this genome
* Lysine biosynthesis, succinyl-DAP pathway, aspartate => lysine (M00016)
